# Ubiquinone and other terpenoid-quinone biosynthesis - Passer montanus (Eurasian tree sparrow)
KEGG pathway pmoa00130
Organism: Passer montanus (Eurasian tree sparrow) (Eukaryotes > Animals > Birds > Passeriformes)
Derived from the reference map by orthology, which does not show that the pathway is active here.
Class: Metabolism > Metabolism of cofactors and vitamins

[Ubiquinone biosynthesis, eukaryotes, 4-hydroxybenzoate + polyprenyl-PP => ubiquinone (module M00128, complete in this genome)]
1) 4-Hydroxybenzoate + all-trans-Polyprenyl diphosphate => 4-Hydroxy-3-polyprenylbenzoate. all-trans-Polyprenyl diphosphate + 4-Hydroxybenzoate <=> 4-Hydroxy-3-polyprenylbenzoate + Diphosphate (R05000, EC 2.5.1.39). Catalysed by 4-hydroxybenzoate polyprenyltransferase: COQ2 (120496047).
2) 4-Hydroxy-3-polyprenylbenzoate => 3,4-Dihydroxy-5-polyprenylbenzoate. 4-Hydroxy-3-polyprenylbenzoate + 2 Reduced [2Fe-2S] ferredoxin + Oxygen + 2 H+ <=> 3,4-Dihydroxy-5-polyprenylbenzoate + 2 Oxidized [2Fe-2S] ferredoxin + H2O (R08770, EC 1.14.15.45). Catalysed by 4-hydroxy-3-polyprenylbenzoate 5-hydroxylase / 2-methoxy-6-polyprenylphenol 4-hydroxylase: COQ6 (120500392).
3) 3,4-Dihydroxy-5-polyprenylbenzoate => 3-Methoxy-4-hydroxy-5-polyprenylbenzoate. 3,4-Dihydroxy-5-polyprenylbenzoate + S-Adenosyl-L-methionine <=> 3-Methoxy-4-hydroxy-5-polyprenylbenzoate + S-Adenosyl-L-homocysteine (R08771, EC 2.1.1.114). Catalysed by polyprenyldihydroxybenzoate methyltransferase / 3-demethylubiquinol 3-O-methyltransferase: COQ3 (120512020).
4) 3-Methoxy-4-hydroxy-5-polyprenylbenzoate => 2-Polyprenyl-6-methoxyphenol. 3-Methoxy-4-hydroxy-5-polyprenylbenzoate <=> 2-Polyprenyl-6-methoxyphenol + CO2 (R08772, EC 4.1.1.130). Catalysed by 4-hydroxy-3-methoxy-5-polyprenylbenzoate decarboxylase: COQ4 (120507430).
5) 2-Polyprenyl-6-methoxyphenol => 2-Methoxy-6-all-trans-polyprenyl-1,4-benzoquinol. 2-Polyprenyl-6-methoxyphenol + 2 Reduced [2Fe-2S] ferredoxin + Oxygen + 2 H+ <=> 2-Methoxy-6-all-trans-polyprenyl-1,4-benzoquinol + 2 Oxidized [2Fe-2S] ferredoxin + H2O (R13426, EC 1.14.15.46). Catalysed by 4-hydroxy-3-polyprenylbenzoate 5-hydroxylase / 2-methoxy-6-polyprenylphenol 4-hydroxylase: COQ6.
6) 2-Methoxy-6-all-trans-polyprenyl-1,4-benzoquinol => 5-Methoxy-2-methyl-3-(all-trans-polyprenyl)benzene-1,4-diol. S-Adenosyl-L-methionine + 2-Methoxy-6-all-trans-polyprenyl-1,4-benzoquinol <=> S-Adenosyl-L-homocysteine + 5-Methoxy-2-methyl-3-(all-trans-polyprenyl)benzene-1,4-diol (R09737, EC 2.1.1.201). Catalysed by 2-methoxy-6-polyprenyl-1,4-benzoquinol methylase: COQ5 (120510285).
7) 5-Methoxy-2-methyl-3-(all-trans-polyprenyl)benzene-1,4-diol <=> 2-Polyprenyl-3-methyl-6-methoxy-1,4-benzoquinone. Reaction R13456. No gene is listed for this step.
8) 2-Polyprenyl-3-methyl-6-methoxy-1,4-benzoquinone => 2-Polyprenyl-3-methyl-5-hydroxy-6-methoxy-1,4-benzoquinone. 2-Polyprenyl-3-methyl-6-methoxy-1,4-benzoquinone + NADH + Oxygen <=> 2-Polyprenyl-3-methyl-5-hydroxy-6-methoxy-1,4-benzoquinone + NAD+ + H2O (R13408, EC 1.14.13.253). Catalysed by 3-demethoxyubiquinone 3-hydroxylase (NADH): COQ7 (120513256).
9) 2-Polyprenyl-3-methyl-5-hydroxy-6-methoxy-1,4-benzoquinone <=> Ubiquinone. 2-Polyprenyl-3-methyl-5-hydroxy-6-methoxy-1,4-benzoquinone + S-Adenosyl-L-methionine <=> Ubiquinone + S-Adenosyl-L-homocysteine (R08781, EC 2.1.1.64). Catalysed by polyprenyldihydroxybenzoate methyltransferase / 3-demethylubiquinol 3-O-methyltransferase: COQ3.

[Further reactions]
5-Methoxy-2-methyl-3-(all-trans-polyprenyl)benzene-1,4-diol => 3-Demethylubiquinol. 5-Methoxy-2-methyl-3-(all-trans-polyprenyl)benzene-1,4-diol + Reduced acceptor + Oxygen <=> 3-Demethylubiquinol + Acceptor + H2O (R12067, EC 1.14.99.60). Catalysed by 3-demethoxyubiquinol 3-hydroxylase: COQ7.
Phylloquinol => Vitamin K1 epoxide. Gla protein + Vitamin K1 epoxide + H2O <=> Gla protein precursor + Phylloquinol + CO2 + Oxygen (R05144, EC 4.1.1.90). Catalysed by vitamin K-dependent gamma-carboxylase: GGCX (120504920).
Vitamin K1 epoxide => Phylloquinone. Phylloquinone + Oxidized dithiothreitol + H2O <=> Vitamin K1 epoxide + Dithiothreitol (R03511, EC 1.17.4.4). Catalysed by vitamin-K-epoxide reductase (warfarin-sensitive): VKORC1L1 (120507865), 120508519.
Links 2-Polyprenyl-3-methyl-6-methoxy-1,4-benzoquinone and 2-Polyprenyl-3-methyl-5-hydroxy-6-methoxy-1,4-benzoquinone. 2-Polyprenyl-3-methyl-6-methoxy-1,4-benzoquinone + Reduced acceptor + Oxygen <=> 2-Polyprenyl-3-methyl-5-hydroxy-6-methoxy-1,4-benzoquinone + Acceptor + H2O (R08775, EC 1.14.13.-). Catalysed by 3-demethoxyubiquinol 3-hydroxylase: COQ7.
Menaquinol => 2,3-Epoxymenaquinone. 2,3-Epoxymenaquinone + Gla protein + H2O <=> Menaquinol + Gla protein precursor + CO2 + Oxygen (R09991, EC 4.1.1.90). Catalysed by vitamin K-dependent gamma-carboxylase: GGCX.
2,3-Epoxymenaquinone => Menaquinone. 2,3-Epoxymenaquinone + Dithiothreitol <=> Menaquinone + Oxidized dithiothreitol + H2O (R09992, EC 1.17.4.4). Catalysed by vitamin-K-epoxide reductase (warfarin-sensitive): VKORC1L1, 120508519.
L-Tyrosine => 3-(4-Hydroxyphenyl)pyruvate. L-Tyrosine + 2-Oxoglutarate <=> 3-(4-Hydroxyphenyl)pyruvate + L-Glutamate (R00734, EC 2.6.1.5). Catalysed by tyrosine aminotransferase: TAT (120496190).
3-(4-Hydroxyphenyl)pyruvate => Homogentisate. 3-(4-Hydroxyphenyl)pyruvate + Oxygen <=> Homogentisate + CO2 (R02521, EC 1.13.11.27). Catalysed by 4-hydroxyphenylpyruvate dioxygenase: HPD (120509727).
2-Hexaprenyl-3-methyl-5-hydroxy-6-methoxy-1,4-benzoquinone => Ubiquinone. 2-Hexaprenyl-3-methyl-5-hydroxy-6-methoxy-1,4-benzoquinone + S-Adenosyl-L-methionine <=> Ubiquinone-6 + S-Adenosyl-L-homocysteine (R02175, EC 2.1.1.64). Catalysed by polyprenyldihydroxybenzoate methyltransferase / 3-demethylubiquinol 3-O-methyltransferase: COQ3.
S-Adenosyl-L-methionine + 3-Demethylubiquinone-9 <=> S-Adenosyl-L-homocysteine + Ubiquinone-9 (R07235, EC 2.1.1.64). Catalysed by polyprenyldihydroxybenzoate methyltransferase / 3-demethylubiquinol 3-O-methyltransferase: COQ3.
2-Polyprenyl-6-methoxyphenol + Oxygen <=> 2-Polyprenyl-6-methoxy-1,4-benzoquinone + H2O (R08773, EC 1.14.13.-). Catalysed by 4-hydroxy-3-polyprenylbenzoate 5-hydroxylase / 2-methoxy-6-polyprenylphenol 4-hydroxylase: COQ6.
2-Polyprenyl-6-methoxy-1,4-benzoquinone + S-Adenosyl-L-methionine <=> 2-Polyprenyl-3-methyl-6-methoxy-1,4-benzoquinone + S-Adenosyl-L-homocysteine (R08774). Catalysed by 2-methoxy-6-polyprenyl-1,4-benzoquinol methylase: COQ5.

[Modules complete in this genome]
Ubiquinone biosynthesis, eukaryotes, 4-hydroxybenzoate + polyprenyl-PP => ubiquinone (M00128)
